# Cell cycle organisation > cell cycle control > cyclin-dependent regulation > cyclin activities > cyclin (CYCA)

Organism: Aegilops tauschii
Source: MapMan bin assignment (PLAZA 5.0)

Genes assigned to this bin (4):
- AET4Gv20162900
- AET4Gv20631300
- AET5Gv20207600
- AET5Gv20291500

Identifier: 13.1.1.1.1
Parent bin: Cell cycle organisation > cell cycle control > cyclin-dependent regulation > cyclin activities
